Spermidine biosynthesis in Streptomyces adustus

Class: Amine and polyamine biosynthesis. Proteins placed by automatic annotation (unreviewed entries).

Sub-pathway: spermidine from putrescine
Step 1 of 1: spermidine synthase (EC 2.5.1.16). Genes: speE (FNH09_11635, A0A5N8VAI7)
  S-adenosyl 3-(methylsulfanyl)propylamine + putrescine = S-methyl-5'-thioadenosine + spermidine + H(+) [RHEA:12721]
